# DNA damage response > DNA damage sensing and signalling > DNA double-strand break response kinase (ATM)

Organism: Amborella trichopoda
Source: MapMan bin assignment (PLAZA 5.0)

Genes assigned to this bin (1):
- ATR0730G152

Identifier: 14.1.1
Parent bin: DNA damage response > DNA damage sensing and signalling
